EMBL GEMs Mesorhizobium plurifarium: Transport, Outer Membrane
Organism: Mesorhizobium plurifarium
29 reactions and 7 genes.
The model file names no subsystems; reactions are grouped by the subsystem or pathway that their identifiers have in BiGG, VMH, KEGG or MetaCyc, so a group may be only a fragment of its pathway.

reaction | equation | compartment | EC | gene rule | PMID
3MBtex: 3-methylbutanoic acid transport via diffusion (extracellular to periplasm) | 3-Methylbutanoic acid [extracellular space] <-> 3-Methylbutanoic acid [periplasm] | several | - | MPLDJ20_RS08640 | -
3OXOADPt_ex: 3OXOADPt LPAREN ex RPAREN | 3-Oxoadipate [extracellular space] <-> 3-Oxoadipate [periplasm] | several | - | - | -
4HBALDtex: 4-hydroxybenzaldehyde transport via diffusion (extracellular to periplasm) | 4-Hydroxybenzaldehyde [extracellular space] <-> 4-Hydroxybenzaldehyde [periplasm] | several | - | MPLDJ20_RS08640 | -
4HBZtex: 4-Hydroxybenzoate transport (extracellular) | 4-Hydroxybenzoate [extracellular space] <-> 4-Hydroxybenzoate [periplasm] | several | - | MPLDJ20_RS08640 | -
ASO4tex: Arsenate transporter (extracellular to periplasm) | Arsenate [extracellular space] <-> Arsenate [periplasm] | several | - | MPLDJ20_RS08640 | -
BTOHtex: Butanol transport via diffusion (extracellular to periplasm) | Butanol [extracellular space] <-> Butanol [periplasm] | several | - | MPLDJ20_RS08640 | -
BZALCtex: Benzyl alcohol transport via diffusion (extraorganism to periplasm) | Benzyl alcohol [periplasm] <-> Benzyl alcohol [extracellular space] | several | - | MPLDJ20_RS08640 | -
BZtex: Benzoate transport via diffusion (extracellular to periplasm) | Benzoate [extracellular space] <-> Benzoate [periplasm] | several | - | MPLDJ20_RS08640 | -
CATECHOLtex: Catechol transport via diffusion  extracellular to periplasm | Catechol [extracellular space] <-> Catechol [periplasm] | several | - | - | -
CRO4tex: Cromate transport via diffusion (extracellular to periplasm) | Chromate [extracellular space] <-> Chromate [periplasm] | several | - | MPLDJ20_RS08640 | -
DDCAtexi: Fatty acid (dodecanoate) transport via facilitated irreversible diffusion (extracellular to periplasm) | Dodecanoate (n-C12:0) [extracellular space] -> Dodecanoate (n-C12:0) [periplasm] | several | - | MPLDJ20_RS05140 | -
GUAtex: Guanine transport via diffusion (extracellular to periplasm) | Guanine [extracellular space] <-> Guanine [periplasm] | several | - | MPLDJ20_RS08640 | -
HDCAtexi: Hexadecanoate transport via facilitated irreversible diffusion (extracellular to periplasm) | Hexadecanoate (n-C16:0) [extracellular space] -> Hexadecanoate (n-C16:0) [periplasm] | several | - | MPLDJ20_RS05140 | -
HDCEAtexi: Hexadecenoate transport via facilitated irreversible diffusion (extracellular to periplasm) | Hexadecenoate (n-C16:1) [extracellular space] -> Hexadecenoate (n-C16:1) [periplasm] | several | - | MPLDJ20_RS05140 | -
HPAtex: 4-hydroxyphenylacetate transport via diffusion (extracellular to periplasm) | 4-Hydroxyphenylacetate [extracellular space] <-> 4-Hydroxyphenylacetate [periplasm] | several | - | MPLDJ20_RS15115 or MPLDJ20_RS26450 | -
IBTtex: Isobutyrate transport via diffusion (extracellular to periplasm) | Isobutyrate [extracellular space] <-> Isobutyrate [periplasm] | several | - | MPLDJ20_RS08640 | -
K2L4Atex: KDO(2)-lipid IV A transport via vector (periplasm to extracellular) | KDO(2)-lipid IV(A) [periplasm] -> KDO(2)-lipid IV(A) [extracellular space] | several | - | - | -
OCDCAtexi: Octadecanoate transport via facilitated irreversible diffusion (extracellular to periplasm) | Octadecanoate (n-C18:0) [extracellular space] -> Octadecanoate (n-C18:0) [periplasm] | several | - | MPLDJ20_RS05140 | -
OCDCEAtexi: Octadecenoate (n-C18:1) transport via facilitated irreversible diffusion (extracellular to periplasm) | Octadecenoate (n-C18:1) [extracellular space] -> Octadecenoate (n-C18:1) [periplasm] | several | - | MPLDJ20_RS05140 | -
OXFOtex: Oxalate:Formate antiporter (extracellular to periplasm) | Oxalate [extracellular space] <-> Oxalate [periplasm] | several | - | MPLDJ20_RS08640 | -
TOLtex: Toluene  outer membrane porin transport | Toluene [extracellular space] <-> Toluene [periplasm] | several | - | MPLDJ20_RS08640 | -
TTDCAtexi: Tetradecanoate transport via facilitated irreversible diffusion (extracellular to periplasm) | Tetradecanoate (n-C14:0) [extracellular space] -> Tetradecanoate (n-C14:0) [periplasm] | several | - | MPLDJ20_RS05140 | -
TTDCEAtexi: Tetradecenoate transport via facilitated irreversible diffusion (extracellular to periplasm) | Tetradecenoate (n-C14:1) [extracellular space] -> Tetradecenoate (n-C14:1) [periplasm] | several | - | MPLDJ20_RS05140 | -
VANLNtex: Vanillin transport via diffusion  extracellular to periplasm | Vanillin [extracellular space] <-> Vanillin [periplasm] | several | - | - | -
VANLTtex: Vanillate transport via diffusion  extracellular to periplasm | Vanillate [extracellular space] <-> Vanillate [periplasm] | several | - | - | -
NOVBCNtex: Novobiocin transport via diffusion (extracellular to periplasm) | Novobiocin [extracellular space] <-> Novobiocin [periplasm] | several | - | none (spontaneous) | -
NOVBCNtpp: Novobiocin transport via TolC system | H+ [periplasm] + Novobiocin [periplasm] -> H+ [cytosol] + Novobiocin [extracellular space] | several | - | MPLDJ20_RS04885 and MPLDJ20_RS04890 and MPLDJ20_RS05155 | -
RFAMPtex: Rifampin transport via diffusion (extracellular to periplasm) | Rifampin [extracellular space] <-> Rifampin [periplasm] | several | - | none (spontaneous) | -
RFAMPtpp: Rifampin transport via TolC system | H+ [periplasm] + Rifampin [periplasm] -> H+ [cytosol] + Rifampin [extracellular space] | several | - | MPLDJ20_RS04885 and MPLDJ20_RS04890 and MPLDJ20_RS05155 | -